Organism: Marinisporobacter balticus. Proteins placed by automatic annotation (unreviewed entries).

Member: thymidylate synthase (FAD) (EC 2.1.1.148). Genes: thyX (EV214_110109, A0A4R2L750)
  dUMP + (6R)-5,10-methylene-5,6,7,8-tetrahydrofolate + NADPH + H(+) = dTMP + (6S)-5,6,7,8-tetrahydrofolate + NADP(+) [RHEA:29043]

Pathway: dTTP biosynthesis (pyrimidine metabolism) in Marinisporobacter balticus.
